FAD biosynthesis in Neisseria arctica

Class: Cofactor biosynthesis. Proteins placed by automatic annotation (unreviewed entries).

Sub-pathway: FAD from FMN
Step 1 of 1: FAD synthase (EC 2.7.7.2); riboflavin kinase (EC 2.7.1.26). Genes: PL75_08780 (A0A0J0YQD8)
  FMN + ATP + H(+) = FAD + diphosphate [RHEA:17237]
  riboflavin + ATP = FMN + ADP + H(+) [RHEA:14357]
